Organism: Fuscovulum blasticum DSM 2131. Proteins placed by automatic annotation (unreviewed entries).

Sub-pathway: L-homocysteine from O-succinyl-L-homoserine
Step 1 of 1. Genes: metZ (C5F44_16485, A0A2T4J4L3)
  O-succinyl-L-homoserine + hydrogen sulfide = L-homocysteine + succinate [RHEA:27826]

Sub-pathway: L-homoserine from L-aspartate
Step 1 of 3: aspartate kinase (EC 2.7.2.4). Genes: C5F44_13615 (A0A2T4J6Q9)
  L-aspartate + ATP = 4-phospho-L-aspartate + ADP [RHEA:23776]
Step 2 of 3: aspartate-semialdehyde dehydrogenase (EC 1.2.1.11). Genes: asd (C5F44_08950, A0A2T4J9C0)
  L-aspartate 4-semialdehyde + phosphate + NADP(+) = 4-phospho-L-aspartate + NADPH + H(+) [RHEA:24284]

Sub-pathway: O-acetyl-L-homoserine from L-homoserine
Step 1 of 1: homoserine O-acetyltransferase (EC 2.3.1.31). Genes: metAA (C5F44_07215, A0A2T4JB28)
  L-homoserine + acetyl-CoA = O-acetyl-L-homoserine + CoA [RHEA:13701]

Not placed at a step:
Other members. Genes: C5F44_13420 (A0A2T4J6S8)

Pathway: L-methionine biosynthesis via de novo pathway (amino-acid biosynthesis) in Fuscovulum blasticum DSM 2131.
